Clusters of the STRING functional association network
Organism: Pseudomonas chlororaphis

Mostly uncharacterized, incl. Ligase activity, forming phosphoric ester bonds, and Thylakoid: kptA, AKA23503.1, AKA23504.1, AKA23505.1, AKA24011.1, AKA24831.1, AKA24832.1, AKA25173.1, AKA25293.1, AKA25294.1, AKA25295.1, rtcA, AKA25297.1, AKA25298.1, AKA25299.1, AKA25300.1, AKA25301.1, AKA27363.1, AKA27364.1, AKA27365.1, AKA27366.1, AKA27367.1, AKA27368.1, AKA27369.1, AKA27370.1
Mixed, incl. Ligase activity, forming phosphoric ester bonds, and Thylakoid: kptA, AKA23503.1, AKA23504.1, AKA23505.1, AKA24011.1, AKA24831.1, AKA24832.1, AKA25173.1, AKA25293.1, AKA25294.1, AKA25295.1, rtcA, AKA25297.1, AKA25298.1, AKA25299.1, AKA25300.1, AKA25301.1
Mixed, incl. Ligase activity, forming phosphoric ester bonds, and Thylakoid: kptA, AKA23504.1, AKA23505.1, AKA25293.1, AKA25294.1, AKA25295.1, rtcA, AKA25297.1, AKA25298.1, AKA25299.1, AKA25300.1, AKA25301.1
Ligase activity, forming phosphoric ester bonds, and Positive regulation of ATP-dependent activity: rtcA, AKA25297.1, AKA25299.1, AKA25300.1, AKA25301.1
Mixed, incl. Response to virus, and Endomembrane system: AKA21772.1, AKA21773.1, lgt, AKA21855.1, AKA21891.1, AKA21911.1, AKA21912.1, AKA22319.1, AKA22320.1, AKA22321.1, AKA22322.1, AKA22712.1, AKA22713.1, AKA22714.1, AKA22715.1, AKA22716.1, cas1, AKA23104.1, AKA23105.1, AKA23106.1, AKA23840.1, AKA24092.1, AKA24093.1, AKA24109.1, AKA24432.1, AKA24904.1, AKA24905.1, AKA24906.1, AKA24907.1, AKA24908.1, AKA24956.1, AKA24991.1, AKA24992.1, AKA24993.1, AKA25182.1, AKA25209.1, AKA25210.1, AKA25211.1, AKA25246.1, AKA25262.1, AKA26140.1, AKA26141.1, AKA26151.1
Mixed, incl. Response to virus, and Endomembrane system: AKA21772.1, AKA21773.1, lgt, AKA21855.1, AKA21891.1, AKA21911.1, AKA21912.1, AKA22712.1, AKA22713.1, AKA22714.1, AKA22715.1, AKA22716.1, cas1, AKA23104.1, AKA23105.1, AKA23106.1, AKA23840.1, AKA24092.1, AKA24093.1, AKA24904.1, AKA24905.1, AKA24906.1, AKA24907.1, AKA24908.1, AKA24956.1, AKA25182.1, AKA25246.1
Mixed, incl. Response to virus, and Endomembrane system: AKA21772.1, AKA21773.1, lgt, AKA21911.1, AKA21912.1, AKA22712.1, AKA22713.1, AKA22714.1, AKA22715.1, AKA22716.1, cas1, AKA23104.1, AKA23105.1, AKA23106.1, AKA23840.1, AKA24956.1, AKA25182.1
Response to virus, and Endomembrane system: AKA21772.1, AKA21773.1, lgt, AKA22712.1, AKA22713.1, AKA22714.1, AKA22715.1, AKA22716.1, cas1, AKA23840.1, AKA24956.1, AKA25182.1
Response to virus: AKA22712.1, AKA22713.1, AKA22714.1, AKA22715.1, AKA22716.1, cas1
Mixed, incl. Pyrimidine nucleotide salvage, and Acetyltransferase (GNAT) domain: AKA21855.1, AKA21891.1, AKA24092.1, AKA24093.1, AKA24904.1, AKA24905.1, AKA24906.1, AKA24907.1, AKA24908.1, AKA25246.1
Mixed, incl. Pyrimidine nucleotide salvage, and Acetyltransferase (GNAT) family: AKA24904.1, AKA24905.1, AKA24906.1, AKA24907.1, AKA24908.1
Mixed, incl. Acetyltransferase (GNAT) domain, and Acetyltransferase (GNAT) domain: AKA21855.1, AKA21891.1, AKA24092.1, AKA24093.1, AKA25246.1
GMP biosynthesis, and Purine phosphoribosyltransferase activity: xpt, AKA21821.1, AKA22586.1, guaB, guaA
Mostly uncharacterized, incl. Acetyltransferase (GNAT) family, and Manganese ion transport: AKA22319.1, AKA22320.1, AKA22321.1, AKA22322.1, AKA24109.1, AKA24432.1, AKA24991.1, AKA24992.1, AKA24993.1, AKA25209.1, AKA25210.1, AKA25211.1, AKA25262.1, AKA26140.1, AKA26141.1, AKA26151.1
Mixed, incl. GNAT domain, and Thioesterase-like superfamily: AKA22319.1, AKA22320.1, AKA22321.1, AKA22322.1, AKA26140.1, AKA26141.1
Mixed, incl. Manganese ion transport, and Acetyltransferase (GNAT) domain: AKA24109.1, AKA24432.1, AKA24991.1, AKA24992.1, AKA24993.1, AKA25262.1, AKA26151.1
Mostly uncharacterized, incl. Oxidoreductase activity, acting on single donors with incorporation of molecular oxygen, and Peptidyl-prolyl cis-trans isomerase, PpiC-type: AKA22796.1, AKA22797.1, AKA22893.1, AKA22895.1, AKA22896.1, AKA23256.1, AKA23381.1, tpm, AKA23606.1, AKA23607.1, AKA23608.1, AKA23609.1, AKA23744.1, AKA23745.1, AKA23956.1, AKA23958.1, AKA23967.1, AKA23969.1, AKA23970.1, AKA23971.1, AKA24017.1, AKA24253.1, AKA24441.1, AKA24891.1, AKA24892.1, AKA24893.1, AKA24894.1, AKA25412.1, AKA25414.1, AKA25808.1, AKA25809.1, AKA25810.1, AKA25811.1, AKA26005.1, AKA26006.1, AKA26007.1, AKA26237.1, AKA26238.1, AKA26239.1, AKA26267.1, AKA26269.1, AKA26270.1, AKA26486.1, rlmF, AKA26816.1, AKA27202.1, AKA27203.1, AKA27204.1, AKA27205.1, AKA27206.1
Mostly uncharacterized, incl. Pirin, and This presumed protein contains 3 highly conserved polar groups that could form an active site. These are an arginine, glutamate and serine, hence the RES domain. RES is found widely distributed in bacteria, it has about 150 residues in length.: AKA22796.1, AKA22797.1, AKA22893.1, AKA22895.1, AKA22896.1, AKA23256.1, AKA23381.1, AKA23744.1, AKA23745.1, AKA24017.1, AKA24253.1, AKA24441.1, AKA24891.1, AKA24892.1, AKA24893.1, AKA24894.1, AKA25412.1, AKA25414.1, AKA25808.1, AKA25809.1, AKA25810.1, AKA25811.1, AKA26237.1, AKA26238.1, AKA26239.1, AKA26267.1, AKA26269.1, AKA26270.1, AKA26486.1, rlmF, AKA26816.1, AKA27202.1, AKA27203.1, AKA27204.1, AKA27205.1, AKA27206.1
Mixed, incl. Pirin, and This presumed protein contains 3 highly conserved polar groups that could form an active site. These are an arginine, glutamate and serine, hence the RES domain. RES is found widely distributed in bacteria, it has about 150 residues in length.: AKA22796.1, AKA22797.1, AKA22893.1, AKA22895.1, AKA22896.1, AKA23256.1, AKA23381.1, AKA24017.1, AKA24253.1, AKA24441.1, AKA24891.1, AKA24892.1, AKA24893.1, AKA24894.1, AKA25808.1, AKA25809.1, AKA25810.1, AKA25811.1, AKA26486.1, rlmF, AKA26816.1, AKA27202.1, AKA27203.1, AKA27204.1, AKA27205.1, AKA27206.1
Pirin, and Olefin metabolic process: AKA23256.1, AKA23381.1, AKA24017.1, AKA24253.1, AKA24441.1, AKA25808.1, AKA25809.1, AKA25810.1, AKA25811.1, AKA26816.1
Pirin: AKA23256.1, AKA23381.1, AKA24017.1, AKA24441.1, AKA25811.1
Mixed, incl. This presumed protein contains 3 highly conserved polar groups that could form an active site. These are an arginine, glutamate and serine, hence the RES domain. RES is found widely distributed in bacteria, it has about 150 residues in length., and NmrA-like family: AKA22893.1, AKA22895.1, AKA22896.1, AKA24891.1, AKA24892.1, AKA24893.1, AKA24894.1, AKA27202.1, AKA27203.1, AKA27204.1, AKA27205.1, AKA27206.1
Mixed, incl. NmrA-like family, and SnoaL-like domain: AKA22893.1, AKA22895.1, AKA22896.1, AKA27204.1, AKA27205.1, AKA27206.1
Mixed, incl. This presumed protein contains 3 highly conserved polar groups that could form an active site. These are an arginine, glutamate and serine, hence the RES domain. RES is found widely distributed in bacteria, it has about 150 residues in length.: AKA24891.1, AKA24892.1, AKA24893.1, AKA24894.1, AKA27202.1, AKA27203.1
Mixed, incl. Cold shock, CspA, and NAD dependent epimerase/dehydratase family: AKA26237.1, AKA26238.1, AKA26239.1, AKA26267.1, AKA26269.1, AKA26270.1
Mixed, incl. Peptidyl-prolyl cis-trans isomerase, PpiC-type, and RNA-binding domain, S1: tpm, AKA23956.1, AKA23958.1, AKA23967.1, AKA23969.1, AKA23970.1, AKA23971.1, AKA26005.1, AKA26006.1, AKA26007.1
Mixed, incl. Peptidyl-prolyl cis-trans isomerase, PpiC-type, and Putrescine biosynthetic process from arginine: tpm, AKA23967.1, AKA23969.1, AKA23970.1, AKA23971.1
Mixed, incl. Peptidyl-prolyl cis-trans isomerase, PpiC-type, and RNA-binding domain, S1: AKA23956.1, AKA23958.1, AKA26005.1, AKA26006.1, AKA26007.1
Amino acid transport, and Bacterial periplasmic substrate-binding proteins: AKA21522.1, AKA21523.1, AKA21692.1, AKA21693.1, AKA21694.1, AKA21695.1, AKA21757.1, AKA21859.1, AKA21865.1, AKA21892.1, AKA22831.1, AKA22832.1, AKA22833.1, AKA22834.1, AKA23115.1, AKA23116.1, AKA23117.1, AKA23119.1, AKA24507.1, AKA24508.1, AKA24509.1, AKA24517.1, AKA25340.1, AKA25583.1, AKA26262.1, AKA26263.1, AKA26264.1, AKA26265.1, AKA26266.1, AKA26438.1, AKA26500.1, AKA26501.1, AKA26502.1, AKA26503.1, AKA26509.1, AKA26794.1, AKA26795.1, AKA26796.1, AKA26797.1, AKA27113.1, AKA27114.1, AKA27115.1, AKA27141.1, AKA27171.1, AKA27189.1, AKA27190.1, AKA27191.1, AKA27192.1, AKA27268.1, AKA27269.1, AKA27270.1, AKA27284.1, AKA27285.1, AKA27286.1, AKA27287.1
Mixed, incl. Bacterial periplasmic substrate-binding proteins, and ABC-type amino acid transporter activity: AKA21522.1, AKA21523.1, AKA21692.1, AKA21693.1, AKA21694.1, AKA21695.1, AKA21757.1, AKA22831.1, AKA22832.1, AKA22833.1, AKA22834.1, AKA23115.1, AKA23116.1, AKA23117.1, AKA23119.1, AKA24507.1, AKA24508.1, AKA24509.1, AKA25340.1, AKA26262.1, AKA26263.1, AKA26264.1, AKA26265.1, AKA26266.1, AKA26500.1, AKA26501.1, AKA26502.1, AKA26503.1, AKA26509.1, AKA26794.1, AKA26795.1, AKA26796.1, AKA26797.1, AKA27113.1, AKA27114.1, AKA27115.1, AKA27189.1, AKA27190.1, AKA27191.1, AKA27192.1, AKA27268.1, AKA27269.1, AKA27270.1, AKA27284.1, AKA27285.1, AKA27286.1, AKA27287.1
Mixed, incl. Bacterial periplasmic substrate-binding proteins, and ABC-type amino acid transporter activity: AKA21522.1, AKA21523.1, AKA21692.1, AKA21693.1, AKA21694.1, AKA21695.1, AKA21757.1, AKA22831.1, AKA22832.1, AKA22833.1, AKA22834.1, AKA23115.1, AKA23116.1, AKA23117.1, AKA23119.1, AKA24507.1, AKA24508.1, AKA24509.1, AKA25340.1, AKA26262.1, AKA26263.1, AKA26264.1, AKA26265.1, AKA26266.1, AKA26509.1, AKA27113.1, AKA27114.1, AKA27115.1, AKA27189.1, AKA27190.1, AKA27191.1, AKA27192.1, AKA27268.1, AKA27269.1, AKA27270.1, AKA27284.1, AKA27285.1, AKA27286.1, AKA27287.1
Mixed, incl. Bacterial periplasmic substrate-binding proteins, and ABC-type amino acid transporter activity: AKA21522.1, AKA21523.1, AKA21692.1, AKA21693.1, AKA21694.1, AKA21695.1, AKA21757.1, AKA22831.1, AKA22832.1, AKA22833.1, AKA22834.1, AKA23115.1, AKA23116.1, AKA23117.1, AKA23119.1, AKA24507.1, AKA24508.1, AKA24509.1, AKA25340.1, AKA26509.1, AKA27113.1, AKA27114.1, AKA27115.1, AKA27189.1, AKA27190.1, AKA27191.1, AKA27192.1, AKA27268.1, AKA27269.1, AKA27270.1, AKA27284.1, AKA27285.1, AKA27286.1, AKA27287.1
Bacterial periplasmic substrate-binding proteins, and ABC-type amino acid transporter activity: AKA21522.1, AKA21523.1, AKA21757.1, AKA23115.1, AKA23116.1, AKA23117.1, AKA23119.1, AKA24507.1, AKA24508.1, AKA24509.1, AKA25340.1, AKA26509.1, AKA27113.1, AKA27114.1, AKA27115.1, AKA27189.1, AKA27190.1, AKA27191.1, AKA27192.1, AKA27268.1, AKA27269.1, AKA27270.1, AKA27284.1, AKA27285.1, AKA27286.1, AKA27287.1
Mixed, incl. ABC-type amino acid transporter activity, and Ligand-gated channel activity: AKA21522.1, AKA21523.1, AKA21757.1, AKA24507.1, AKA24508.1, AKA24509.1, AKA27113.1, AKA27114.1, AKA27115.1, AKA27268.1, AKA27269.1, AKA27270.1, AKA27284.1, AKA27285.1, AKA27286.1, AKA27287.1
ABC transporter membrane protein permease protein ArtM/GltK/GlnP/TcyL/YhdX-like, and Ligand-gated channel activity: AKA21522.1, AKA21523.1, AKA27284.1, AKA27285.1, AKA27286.1, AKA27287.1
Deoxyribonucleotide biosynthetic process, and Coenzyme A metabolic process: spoT, gmk, dut, AKA21603.1, coaD, coaE, ndk, AKA23113.1, AKA23162.1, tmk, dcd, pyrG
Modified amino acid transport, and Bacterial periplasmic substrate-binding proteins: AKA21757.1, AKA24507.1, AKA24508.1, AKA24509.1, AKA27268.1, AKA27269.1, AKA27270.1
Ribonucleoside-diphosphate reductase complex, and TGS-like: spoT, gmk, AKA23113.1, AKA23162.1, tmk
Mixed, incl. Solute-binding protein family 3/N-terminal domain of MltF, and ABC-type amino acid transporter activity: AKA23115.1, AKA23116.1, AKA23117.1, AKA23119.1, AKA25340.1, AKA26509.1, AKA27189.1, AKA27190.1, AKA27191.1, AKA27192.1
Mixed, incl. Solute-binding protein family 3/N-terminal domain of MltF, and Amino acid ABC transporter, permease protein, 3-TM domain: AKA23115.1, AKA23116.1, AKA23117.1, AKA23119.1, AKA26509.1
